Organism: Orthonyx spaldingii. Proteins placed by automatic annotation (unreviewed entries).

Sub-pathway: IMP from hypoxanthine
Step 1 of 1: hypoxanthine phosphoribosyltransferase (EC 2.4.2.8). Genes: Prtfdc1 (ORTSPA_R06074, A0A7K8H3T1)
  IMP + diphosphate = hypoxanthine + 5-phospho-alpha-D-ribose 1-diphosphate [RHEA:17973]
Step 1 of 1: hypoxanthine phosphoribosyltransferase (EC 2.4.2.8). Genes: Hprt1 (ORTSPA_R08655, A0A7K8G3K7)
  GMP + diphosphate = guanine + 5-phospho-alpha-D-ribose 1-diphosphate [RHEA:25424]
  IMP + diphosphate = hypoxanthine + 5-phospho-alpha-D-ribose 1-diphosphate [RHEA:17973]

Not placed at a step:
Other members. Genes: Ampd1 (ORTSPA_R11802, A0A7K8GC11), Ampd2_0 (ORTSPA_R04111, A0A7K8GD25), Ampd3 (ORTSPA_R11459, A0A7K8GYA1)

Pathway: IMP biosynthesis via salvage pathway (purine metabolism) in Orthonyx spaldingii.
